Target: A6HBA4
Organism: Rattus norvegicus (translated from human by orthology)
Evidence: text mining, prediction, high-throughput screens or automatic expansion of pathway diagrams; not curated as such by hand
Identifier: A6HBA4

Text-mined or predicted regulation:
1. A6HB98 induces transcription of A6HBA4 [ExTRI; PMID 20299546]
2. Nfkb1 induces transcription of A6HBA4 [ENCODE-distal, ExTRI; PMID 20048076]
3. Transcription factors without a cited paper, each regulates transcription of A6HBA4: A0A0G2JXN7, Batf, Bcl11a, Ebf1, Jund, Mef2a, Mef2c, Pax5, Rad21, Spi1, Usf2 [ENCODE-distal]; A0A8I5ZMQ8, Gata3, Tfap2c [PAZAR, DoRothEA confidence D]; A6JXS1 [ReMap, DoRothEA confidence D]; Cdx2 [ARACNe-GTEx, ReMap, DoRothEA confidence C]